# Bladder cancer - Phodopus roborovskii (desert hamster)
KEGG pathway prob05219
Organism: Phodopus roborovskii (desert hamster) (Eukaryotes > Animals > Mammals > Rodents)
Derived from the reference map by orthology, which does not show that the pathway is active here.
Class: Human Diseases > Cancer: specific types

The urothelium covers the luminal surface of almost the entire urinary tract, extending from the renal pelvis, through the ureter and bladder, to the proximal urethra. The majority of urothelial carcinoma are bladder carcinomas, and urothelial carcinomas of the renal pelvis and ureter account for only approximately 7% of the total. Urothelial tumours arise and evolve through divergent phenotypic pathways. Some tumours progress from urothelial hyperplasia to low-grade non-invasive superficial papillary tumours. More aggressive variants arise either from flat, high-grade carcinoma in situ (CIS) and progress to invasive tumours, or they arise de novo as invasive tumours. Low-grade papillary tumors frequently show a constitutive activation of the receptor tyrosine kinase-Ras pathway, exhibiting activating mutations in the HRAS and fibroblast growth factor receptor 3 (FGFR3) genes. In contrast, CIS and invasive tumors frequently show alterations in the TP53 and RB genes and pathways. Invasion and metastases are promoted by several factors that alter the tumour microenvironment, including the aberrant expression of E-cadherins (E-cad), matrix metalloproteinases (MMPs), angiogenic factors such as vascular endothelial growth factor (VEGF).

Interactions and regulation (reference wiring, genes placed by orthology):
Hras activates Braf/Raf1.
Braf/Raf1 activates Map2k1/Map2k2 by phosphorylation.
Map2k1/Map2k2 activates Mapk1/Mapk3/127216731 [ERK] by phosphorylation.
Mapk1/Mapk3/127216731 [ERK] activates Rps6ka5 by phosphorylation.
Fgfr3 acts indirectly on Hras/Kras/Nras.
Hras/Kras/Nras activates Braf/Raf1.
Rassf1 has lost its interaction with Hras/Kras/Nras.
Dapk3/Dapk1/Dapk2 has lost its interaction with Mapk1/Mapk3/127216731 [ERK].
Mdm2 inhibits Tp53/127231704 [TP53].
Cdkn1a has lost its interaction with the complex of Cdk4 + Ccnd1.
The complex of Cdk4 + Ccnd1 phosphorylates Rb1.
E2f1/E2f2/E2f3 dissociates from Rb1.
Egf activates Erbb2 and Egfr.

Genes:
Tymp (127225954): LOW QUALITY PROTEIN: thymidine phosphorylase [K00758; EC 2.4.2.4]
127232919: interstitial collagenase A [K01388; EC 3.4.24.7]
Mmp2 (127230005): 72 kDa type IV collagenase [K01398; EC 3.4.24.24]
Mmp9 (127223690): matrix metalloproteinase-9 isoform X1 [K01403; EC 3.4.24.35]
Cdk4 (127215685): cyclin-dependent kinase 4 [K02089; EC 2.7.11.22]
Hras (127228530): GTPase HRas [K02833]
Egf (127223042): pro-epidermal growth factor [K04357]
Egfr (127233970): epidermal growth factor receptor isoform X1 [K04361; EC 2.7.10.1]
Braf (127214235): serine/threonine-protein kinase B-raf [K04365; EC 2.7.11.1]
Raf1 (127236205): RAF proto-oncogene serine/threonine-protein kinase isoform X1 [K04366; EC 2.7.11.1]
Map2k1 (127231875): dual specificity mitogen-activated protein kinase kinase 1 isoform X1 [K04368; EC 2.7.12.2]
Map2k2 (127216563): dual specificity mitogen-activated protein kinase kinase 2 [K04369; EC 2.7.12.2]
127216731: mitogen-activated protein kinase 1 [K04371; EC 2.7.11.24]
Mapk1 (127226948): mitogen-activated protein kinase 1 [K04371; EC 2.7.11.24]
Mapk3 (127228340): mitogen-activated protein kinase 3 isoform X1 [K04371; EC 2.7.11.24]
Myc (127235215): myc proto-oncogene protein [K04377]
Rps6ka5 (127231066): LOW QUALITY PROTEIN: ribosomal protein S6 kinase alpha-5 [K04445; EC 2.7.11.1]
Tp53 (127219059): cellular tumor antigen p53 isoform X1 [K04451]
127231704: cellular tumor antigen p53-like [K04451]
Ccnd1 (127228599): G1/S-specific cyclin-D1 [K04503]
Erbb2 (127215359): receptor tyrosine-protein kinase erbB-2 [K05083; EC 2.7.10.1]
Fgfr3 (127233728): fibroblast growth factor receptor 3 isoform X1 [K05094; EC 2.7.10.1]
Vegfa (127236801): vascular endothelial growth factor A [K05448]
Cdh1 (127234412): cadherin 1, type 1, E-cadherin [K05689]
Src (127224653): proto-oncogene tyrosine-protein kinase Src isoform X1 [K05704; EC 2.7.10.2]
Rb1 (127230188): retinoblastoma-associated protein isoform X1 [K06618]
E2f3 (127229376): transcription factor E2F3 isoform X1 [K06620]
Cdkn1a (127224199): cyclin-dependent kinase inhibitor 1 [K06625]
Mdm2 (127215724): E3 ubiquitin-protein ligase Mdm2 [K06643; EC 2.3.2.27]
Kras (127213087): GTPase KRas isoform X1 [K07827]
Nras (127233129): GTPase NRas [K07828]
Hbegf (127235170): heparin-binding EGF-like growth factor [K08523]
Dapk3 (127216556): LOW QUALITY PROTEIN: death-associated protein kinase 3 [K08803; EC 2.7.11.1]
Dapk1 (127229137): death-associated protein kinase 1 [K08803; EC 2.7.11.1]
Dapk2 (127231918): death-associated protein kinase 2 isoform X1 [K08803; EC 2.7.11.1]
E2f2 (127213278): transcription factor E2F2 isoform X1 [K09389]
Rassf1 (127236982): Ras association domain-containing protein 1 [K09850]
127232097: C-X-C motif chemokine 15 [K10030]
Thbs1 (127221659): thrombospondin 1 [K16857]
E2f1 (127228116): transcription factor E2F1 [K17454]
Upk3a (127225568): uroplakin-3a [K19520]
